Phytohormone action > gibberellin > biosynthesis > ent-kaurene oxidase
Cenchrus purpureus, MapMan bin assignment (PLAZA 5.0)

Identifier: 11.6.1.3
Parent bin: Phytohormone action > gibberellin > biosynthesis

Genes assigned to this bin (2):
- GWHGAORA035334
- GWHGAORA055423
